L-cysteine biosynthesis in [Clostridium] fimetarium

Class: Amino-acid biosynthesis. Proteins placed by automatic annotation (unreviewed entries).

Sub-pathway: L-cysteine from L-serine
Step 1 of 2: serine O-acetyltransferase (EC 2.3.1.30). Genes: SAMN05421659_103183 (A0A1I0NKD9)
  L-serine + acetyl-CoA = O-acetyl-L-serine + CoA [RHEA:24560]
Step 2 of 2: cysteine synthase (EC 2.5.1.47). Genes: SAMN05421659_105202 (A0A1I0PN36), SAMN05421659_105222 (A0A1I0PNS3), SAMN05421659_112133 (A0A1I0R7V7)
  O-acetyl-L-serine + hydrogen sulfide = L-cysteine + acetate [RHEA:14829]
